Riboflavin biosynthesis in Knoellia koreensis

Class: Cofactor biosynthesis. Proteins placed by automatic annotation (unreviewed entries).

Sub-pathway: 2-hydroxy-3-oxobutyl phosphate from D-ribulose 5-phosphate
Step 1 of 1: 3,4-dihydroxy-2-butanone-4-phosphate synthase (EC 4.1.99.12); GTP cyclohydrolase II (EC 3.5.4.25). Genes: ribB (HJG52_01935, A0A849HBQ5)
  D-ribulose 5-phosphate = (2S)-2-hydroxy-3-oxobutyl phosphate + formate + H(+) [RHEA:18457]
  GTP + 4 H2O = 2,5-diamino-6-hydroxy-4-(5-phosphoribosylamino)-pyrimidine + formate + 2 phosphate + 3 H(+) [RHEA:23704]

Sub-pathway: 5-amino-6-(D-ribitylamino)uracil from GTP
Step 1 of 4: GTP cyclohydrolase II (EC 3.5.4.25). Genes: HJG52_03780 (A0A849HB19)
  GTP + 4 H2O = 2,5-diamino-6-hydroxy-4-(5-phosphoribosylamino)-pyrimidine + formate + 2 phosphate + 3 H(+) [RHEA:23704]
Step 2 of 4: diaminohydroxyphosphoribosylaminopyrimidine deaminase (EC 3.5.4.26); 5-amino-6-(5-phosphoribosylamino)uracil reductase (EC 1.1.1.193). Genes: ribD (HJG52_01920, A0A849HCI1)
  2,5-diamino-6-hydroxy-4-(5-phosphoribosylamino)-pyrimidine + H2O + H(+) = 5-amino-6-(5-phospho-D-ribosylamino)uracil + NH4(+) [RHEA:21868]
  5-amino-6-(5-phospho-D-ribitylamino)uracil + NADP(+) = 5-amino-6-(5-phospho-D-ribosylamino)uracil + NADPH + H(+) [RHEA:17845]

Sub-pathway: riboflavin from 2-hydroxy-3-oxobutyl phosphate and 5-amino-6-(D-ribitylamino)uracil
Step 1 of 2: 6,7-dimethyl-8-ribityllumazine synthase (EC 2.5.1.78). Genes: ribH (HJG52_01940, A0A849HDP5)
  (2S)-2-hydroxy-3-oxobutyl phosphate + 5-amino-6-(D-ribitylamino)uracil = 6,7-dimethyl-8-(1-D-ribityl)lumazine + phosphate + 2 H2O + H(+) [RHEA:26152]
